Pyridoxine 5'-phosphate biosynthesis in Actinorugispora endophytica

Class: Cofactor biosynthesis. Proteins placed by automatic annotation (unreviewed entries).

Sub-pathway: pyridoxine 5'-phosphate from D-erythrose 4-phosphate
Step 3 of 5: phosphoserine transaminase (EC 2.6.1.52). Genes: serC (EV190_101456, A0A4R6V4K8)
  O-phospho-L-serine + 2-oxoglutarate = 3-phosphooxypyruvate + L-glutamate [RHEA:14329]
  4-(phosphooxy)-L-threonine + 2-oxoglutarate = (R)-3-hydroxy-2-oxo-4-phosphooxybutanoate + L-glutamate [RHEA:16573]
